Protein lipoylation via endogenous pathway in Agromyces luteolus

Class: Protein modification. Proteins placed by automatic annotation (unreviewed entries).

Sub-pathway: protein N(6)-(lipoyl)lysine from octanoyl-[acyl-carrier-protein]
Step 1 of 2: lipoyl(octanoyl) transferase (EC 2.3.1.181). Genes: lipB (GLX25_07060, A0A7C9LSL5)
  octanoyl-[ACP] + L-lysyl-[protein] = N(6)-octanoyl-L-lysyl-[protein] + holo-[ACP] + H(+) [RHEA:17665]
Step 2 of 2: lipoyl synthase (EC 2.8.1.8). Genes: lipA (GLX25_07065, A0A7C9LXI4)
  [[Fe-S] cluster scaffold protein carrying a second [4Fe-4S](2+) cluster] + N(6)-octanoyl-L-lysyl-[protein] + 2 oxidized [2Fe-2S]-[ferredoxin] + 2 S-adenosyl-L-methionine + 4 H(+) = [[Fe-S] cluster scaffold protein] + N(6)-[(R)-dihydrolipoyl]-L-lysyl-[protein] + 4 Fe(3+) + 2 hydrogen sulfide + 2 5'-deoxyadenosine + 2 L-methionine + 2 reduced [2Fe-2S]-[ferredoxin] [RHEA:16585]
